Phosphatidylcholine biosynthesis in Aegilops tauschii subsp. strangulata

Class: Phospholipid metabolism. Proteins placed by automatic annotation (unreviewed entries).

Other members. Genes: LOC109736192 (A0A453P2P0)
